Downstream signaling of activated FGFR2

Organism: Canis familiaris
Source: Reactome R-CFA-5654696

Inferred computationally, by protein orthology, from the curated human pathway; names of forms and residue numbers follow that pathway's proteins.

Parent pathway: Signaling by FGFR2
Contains the pathways:
- PI-3K cascade:FGFR2
- FRS-mediated FGFR2 signaling
- Phospholipase C-mediated cascade; FGFR2
- SHC-mediated cascade:FGFR2

PMID: 8752212, 10377388, 15863038, 15863030

Genes (sub-pathways included) (29): A0A8I3NHF3, FGF1, FGF10, FGF16, FGF17, FGF18, FGF20, FGF22, FGF23, FGF3, FGF4, FGF5, FGF6, FGF8, FGF9, FGFR2, FRS2, FRS3, GAB1, GRB2, HRAS, KRAS, NRAS, PIK3CA, PIK3R1, PLCG1, PTPN11, SHC1, SOS1